MapMan bin: Photosynthesis > photophosphorylation > cytochrome b6/f complex > assembly > CCB cytochrome b6 maturation system (system IV)
Species: Fragaria vesca
Database: MapMan bin assignment (PLAZA 5.0)
Identifier: 1.1.2.9.1
Parent bin: Photosynthesis > photophosphorylation > cytochrome b6/f complex > assembly
Child terms with annotated genes: Photosynthesis > photophosphorylation > cytochrome b6/f complex > assembly > CCB cytochrome b6 maturation system (system IV) > assembly factor (CCB1) (1); Photosynthesis > photophosphorylation > cytochrome b6/f complex > assembly > CCB cytochrome b6 maturation system (system IV) > assembly factor (CCB2) (2); Photosynthesis > photophosphorylation > cytochrome b6/f complex > assembly > CCB cytochrome b6 maturation system (system IV) > assembly factor (CCB3) (1); Photosynthesis > photophosphorylation > cytochrome b6/f complex > assembly > CCB cytochrome b6 maturation system (system IV) > assembly factor (CCB4) (1)

Photosynthesis > photophosphorylation > cytochrome b6/f complex > assembly > CCB cytochrome b6 maturation system (system IV) > assembly factor (CCB1) (1):
- FvH4_6g54310

Photosynthesis > photophosphorylation > cytochrome b6/f complex > assembly > CCB cytochrome b6 maturation system (system IV) > assembly factor (CCB2) (2):
- FvH4_7g15530
- FvH4_7g29023

Photosynthesis > photophosphorylation > cytochrome b6/f complex > assembly > CCB cytochrome b6 maturation system (system IV) > assembly factor (CCB3) (1):
FvH4_4g36740

Photosynthesis > photophosphorylation > cytochrome b6/f complex > assembly > CCB cytochrome b6 maturation system (system IV) > assembly factor (CCB4) (1):
FvH4_4g35320
